# RNA biosynthesis > RNA polymerase II-dependent transcription > transcription co-activation > TAF module shared with SAGA/TFIId complexes > component TAF10

Organism: Chenopodium quinoa
Source: MapMan bin assignment (PLAZA 5.0)

Genes assigned to this bin (2):
- AUR62020301
- AUR62037698

Identifier: 15.3.4.1.4
Parent bin: RNA biosynthesis > RNA polymerase II-dependent transcription > transcription co-activation > TAF module shared with SAGA/TFIId complexes
